Urea degradation in Cladophialophora bantiana CBS 173.52

Class: Nitrogen metabolism. Proteins placed by automatic annotation (unreviewed entries).

Sub-pathway: CO(2) and NH(3) from urea (urease route)
Step 1 of 1: urease (EC 3.5.1.5). Genes: Z519_11957 (A0A0D2EB00)
  urea + 2 H2O + H(+) = hydrogencarbonate + 2 NH4(+) [RHEA:20557]
